Butanoate metabolism - Aristaeella lactis
KEGG pathway alac00650
Organism: Aristaeella lactis (Prokaryotes > Bacteria > Clostridia > Aristaeella)
The steps and any description are KEGG's general ones. This genome's genes are matched to them by orthology.
Only part of this genome's gene assignments is listed here.
Class: Metabolism > Carbohydrate metabolism

Reactions
* Pyruvate => Acetyl-CoA. 2 Reduced ferredoxin + Acetyl-CoA + CO2 + 2 H+ <=> 2 Oxidized ferredoxin + Pyruvate + CoA (R01196, EC 1.2.7.1, 1.2.7.11). Catalysed by 2-oxoglutarate/2-oxoacid ferredoxin oxidoreductase subunit alpha: JYE50_00430; 2-oxoglutarate/2-oxoacid ferredoxin oxidoreductase subunit beta: JYE50_00435; pyruvate-ferredoxin/flavodoxin oxidoreductase: nifJ (JYE50_10300).
* Butanal => Butanoyl-CoA. Butanal + CoA + NAD+ <=> Butanoyl-CoA + NADH + H+ (R01172, EC 1.2.1.10). Catalysed by acetaldehyde dehydrogenase / alcohol dehydrogenase: adhE (JYE50_08245).
* Butanoic acid <=> Butanoylphosphate. ATP + Butanoic acid <=> ADP + Butanoylphosphate (R01688, EC 2.7.2.7). Catalysed by butyrate kinase: buk (JYE50_08840).
* Glutaconyl-1-CoA => Crotonoyl-CoA. Glutaconyl-1-CoA <=> Crotonoyl-CoA + CO2 (R03028, EC 1.3.8.6, 7.2.4.5). Catalysed by carboxybiotin decarboxylase: JYE50_05090; glutaconyl-CoA/methylmalonyl-CoA decarboxylase subunit gamma: JYE50_05095.
